Pathway: Glutathione metabolism - Borrelia recurrentis
KEGG pathway bre00480
Organism: Borrelia recurrentis (Prokaryotes > Bacteria > Spirochaetota > Borrelia)
The steps and any description are KEGG's general ones. This genome's genes are matched to them by orthology.
Class: Metabolism > Metabolism of other amino acids

[Reactions]
* Cys-Gly => Glycine + L-Cysteine. Cys-Gly + H2O <=> L-Cysteine + Glycine (R00899, EC 3.4.13.-). Catalysed by dipeptidase D: pepD (BRE_611).
* R-S-Cysteinylglycine => S-Substituted L-cysteine + Glycine. R-S-Cysteinylglycine + H2O <=> S-Substituted L-cysteine + Glycine (R04951, EC 3.4.13.-). Catalysed by dipeptidase D: pepD.
* NADP+ => NADPH. 6-Phospho-D-gluconate + NADP+ <=> D-Ribulose 5-phosphate + CO2 + NADPH + H+ (R01528, EC 1.1.1.44). Catalysed by 6-phosphogluconate dehydrogenase: gnd (BRE_566).
* NADP+ => NADPH. beta-D-Glucose 6-phosphate + NADP+ <=> D-Glucono-1,5-lactone 6-phosphate + NADPH + H+ (R02736, EC 1.1.1.363, 1.1.1.49). Catalysed by glucose-6-phosphate 1-dehydrogenase: zwf (BRE_643).
